Organism: Triticum aestivum
Source: MapMan bin assignment (PLAZA 5.0)

Genes assigned to this bin (3):
- LOC123132102 (wee1-like protein kinase)
- LOC123136123 (wee1-like protein kinase)
- LOC123143641 (wee1-like protein kinase)

MapMan bin: Cell cycle organisation > cell cycle control > regulation > regulatory kinase (WEE1)
Identifier: 13.1.2.4
Parent bin: Cell cycle organisation > cell cycle control > regulation
